Mycobacterium paragordonae 49061

Carbohydrate-active enzymes of this genome, by CAZy family (locus or protein name [GenBank protein]).
Taxonomy ID: 1389713
Lineage: cellular organisms; Bacteria; Bacillati; Actinomycetota; Actinomycetes; Mycobacteriales; Mycobacteriaceae; Mycobacterium
Glycoside Hydrolases (GH) in 47 proteins; GlycosylTransferases (GT) in 66 proteins; Carbohydrate Esterases (CE) in 18 proteins; Carbohydrate-Binding Modules (CBM) in 9 proteins

GH2
  C0J29_19915 [AYE98985.1]
GH3
  C0J29_02825 [AYE93882.1]
  C0J29_02370 [AYE98491.1]
GH5
  C0J29_29225 [AYE98261.1]
  C0J29_09185 [AYE94932.1]
GH6
  C0J29_00540 [AYE93520.1]
GH12
  C0J29_14785 [AYE98825.1]
GH13
  C0J29_22345 [AYE97123.1]
  C0J29_01825 (TreS) [AYE93722.1]
  C0J29_15890 [AYE96069.1]
  C0J29_13475 (TreY) [AYE95658.1]
  C0J29_21145 [AYE96927.1]
GH15
  C0J29_20740 [AYE96859.1]
GH16
  C0J29_14575 [AYE95848.1]
  C0J29_16630 [AYE98874.1]
  C0J29_03200 [AYE93946.1]
GH18
  C0J29_14010 [AYE95751.1]
GH38
  C0J29_05395 [AYE94310.1]
GH57
  C0J29_09790 [AYE95029.1]
GH64
  C0J29_14570 [AYE95847.1]
  C0J29_19940 [AYE96724.1]
GH65
  C0J29_19190 (OtsB) [AYE96598.1]
  C0J29_06370 [AYE94469.1]
GH76
  C0J29_03745 [AYE94034.1]
GH77
  C0J29_00850 (MalQ) [AYE93572.1]
  C0J29_15350 (MalQ) [AYE95974.1]
GH92
  C0J29_05175 [AYE94275.1]
GH178
  C0J29_16725 [AYE96204.1]
GH183
  C0J29_14910 [AYE95895.1]
  C0J29_28830 [AYE98200.1]
  C0J29_03585 [AYE94008.1]
  C0J29_32370 [AYE99677.1]
GHnc
  C0J29_08800 [AYE94864.1]
  C0J29_30420 [AYE99496.1]
  C0J29_15995 [AYE98855.1]
  C0J29_23115 [AYE97235.1]
  C0J29_24565 [AYE97485.1]
  C0J29_21035 [AYE99013.1]
  C0J29_21610 [AYE97002.1]
  C0J29_16675 [AYE96195.1]
  C0J29_09200 [AYE94935.1]
GT1
  C0J29_09700 [AYE95013.1]
  C0J29_11315 [AYE95292.1]
  C0J29_13240 [AYE95616.1]
  C0J29_13255 [AYE95619.1]
  C0J29_01405 [AYE93664.1]
  C0J29_19450 [AYE96640.1]
  C0J29_24005 [AYE97385.1]
GT2
  C0J29_27415 [AYE99187.1]
  C0J29_04795 (fragment) [AYE98561.1]
  C0J29_13165 [AYE95602.1]
  C0J29_17300 (fragment) [AYE96297.1]
  C0J29_28545 [AYE98152.1]
  C0J29_07110 [AYE94586.1]
  C0J29_13250 [AYE95618.1]
  C0J29_05595 (MftF) [AYE94345.1]
  C0J29_13305 [AYE95628.1]
  C0J29_13215 (fragment) [AYE95612.1]
  C0J29_13150 (fragment) [AYE95599.1]
  C0J29_10025 [AYE95069.1]
  C0J29_27435 [AYE99190.1]
  C0J29_27430 [AYE99189.1]
  C0J29_29470 [AYE98298.1]
  C0J29_13170 [AYE95603.1]
  C0J29_29655 [AYE98328.1]
  C0J29_27410 [AYE97960.1]
  C0J29_13190 [AYE95607.1]
  C0J29_13180 [AYE95605.1]
  C0J29_28170 [AYE98092.1]
  C0J29_13210 [AYE95611.1]
GT4
  C0J29_12025 [AYE95409.1]
  C0J29_16735 [AYE96206.1]
  C0J29_15110 [AYE95931.1]
  C0J29_28575 [AYE98157.1]
  C0J29_23200 [AYE97249.1]
  C0J29_04905 [AYE94230.1]
  C0J29_18170 [AYE96432.1]
  C0J29_04670 [AYE94189.1]
  C0J29_04460 (MshA) [AYE94153.1]
  C0J29_13160 [AYE95601.1]
  C0J29_13125 [AYE95594.1]
  C0J29_09785 [AYE95028.1]
  C0J29_24780 [AYE99128.1]
GT20
  C0J29_27245 [AYE97938.1]
GT26
  C0J29_24735 [AYE99126.1]
GT28
  C0J29_18025 (MurG) [AYE96410.1]
GT35
  C0J29_30915 [AYE99380.1]
  C0J29_22340 [AYE97122.1]
  C0J29_09265 [AYE94947.1]
GT39
  C0J29_24835 [AYE97527.1]
GT51
  C0J29_28475 [AYE98143.1]
  C0J29_00405 [AYE93503.1]
GT53
  C0J29_29545 [AYE98311.1]
  C0J29_29575 [AYE98316.1]
  C0J29_29570 [AYE98315.1]
GT81
  C0J29_23220 [AYE97253.1]
GT83
  C0J29_13915 [AYE95738.1]
GT85
  C0J29_29540 (fragment) [AYE98310.1]
GT87
  C0J29_18135 [AYE98927.1]
  C0J29_23510 (PimE) [AYE97304.1]
GT89
  C0J29_29640 [AYE98326.1]
GT102
  C0J29_27385 [AYE97955.1]
  C0J29_27390 [AYE97956.1]
GT119
  C0J29_18030 (FtsW) [AYE96411.1]
  C0J29_00175 [AYE93466.1]
GTnc+GT4
  C0J29_24750 [AYE97513.1]
CE1
  C0J29_01840 [AYE93725.1]
  C0J29_29630 [AYE98325.1]
  C0J29_16010 [AYE96086.1]
  C0J29_29635 [AYE99245.1]
  C0J29_20410 [AYE98996.1]
CE4
  C0J29_24075 [AYE97398.1]
CE5
  C0J29_26400 [AYE97802.1]
  C0J29_29010 [AYE98227.1]
  C0J29_06840 [AYE98628.1]
  C0J29_03290 [AYE93962.1]
  C0J29_01440 [AYE93670.1]
  C0J29_06060 [AYE98594.1]
  C0J29_16760 [AYE98877.1]
  C0J29_16655 [AYE96192.1]
  C0J29_06055 [AYE94422.1]
CE9
  C0J29_06670 (NagA) [AYE94513.1]
CE14
  C0J29_23435 (MshB) [AYE97290.1]
  C0J29_24165 (McA) [AYE97414.1]
CBM2
  C0J29_16865 [AYE96227.1]
CBM2+CBM2+GH18
  C0J29_25745 [AYE99148.1]
CBM2+GH12
  C0J29_27225 [AYE97935.1]
CBM13
  C0J29_02455 [AYE93831.1]
CBM48+GH13
  C0J29_13480 (GlgX) [AYE95659.1]
  C0J29_13470 (TreZ) [AYE95657.1]
  C0J29_22350 [AYE97124.1]
  C0J29_14905 (GlgX) [AYE95894.1]
CBM50
  C0J29_21020 [AYE96908.1]